Propanoate metabolism - Acinetobacter cumulans
KEGG pathway acum00640
Organism: Acinetobacter cumulans (Prokaryotes > Bacteria > other Gammaproteobacteria > Acinetobacter)
The steps and any description are KEGG's general ones. This genome's genes are matched to them by orthology.
Class: Metabolism > Carbohydrate metabolism

Methylcitrate cycle (module M00982, complete in this genome):
1) Oxaloacetate + Propanoyl-CoA <=> 2-Methylcitrate. 2-Methylcitrate + CoA <=> Propanoyl-CoA + Oxaloacetate + H2O (R00931, EC 2.3.3.5). Catalysed by 2-methylcitrate synthase: prpC (C9E88_011080).
2) 2-Methylcitrate => 2-Methyl-trans-aconitate. 2-Methylcitrate <=> 2-Methyl-trans-aconitate + H2O (R11263, EC 4.2.1.117). Catalysed by 2-methylcitrate dehydratase (2-methyl-trans-aconitate forming): acnD (C9E88_000450).
3) 2-Methyl-trans-aconitate <=> (Z)-But-2-ene-1,2,3-tricarboxylate (R11264, EC 5.3.3.-). Catalysed by 2-methylaconitate isomerase: prpF (C9E88_016080), prpF (C9E88_16905).
4) (Z)-But-2-ene-1,2,3-tricarboxylate <=> (2S,3R)-3-Hydroxybutane-1,2,3-tricarboxylate. (2S,3R)-3-Hydroxybutane-1,2,3-tricarboxylate <=> (Z)-But-2-ene-1,2,3-tricarboxylate + H2O (R04425, EC 4.2.1.99). Catalysed by aconitate hydratase 2 / 2-methylisocitrate dehydratase: C9E88_013100.
5) (2S,3R)-3-Hydroxybutane-1,2,3-tricarboxylate <=> Succinate. (2S,3R)-3-Hydroxybutane-1,2,3-tricarboxylate <=> Pyruvate + Succinate (R00409, EC 4.1.3.30). Catalysed by isocitrate/methylisocitrate lyase: C9E88_016395, C9E88_17430; methylisocitrate lyase: prpB (C9E88_011075).
6) Succinate => Fumarate. Quinone + Succinate <=> Hydroquinone + Fumarate (R02164, EC 1.3.5.1). Catalysed by succinate dehydrogenase flavoprotein subunit: C9E88_008300; succinate dehydrogenase iron-sulfur subunit: sdhB (C9E88_008305); succinate dehydrogenase cytochrome b subunit: sdhC (C9E88_008290); succinate dehydrogenase membrane anchor subunit: sdhD (C9E88_008295).
7) Fumarate => (S)-Malate. (S)-Malate <=> Fumarate + H2O (R01082, EC 4.2.1.2). Catalysed by fumarate hydratase, class I: C9E88_006565; fumarate hydratase, class II: fumC (C9E88_011325).
8) (S)-Malate => Oxaloacetate. (S)-Malate + NAD+ <=> Oxaloacetate + NADH + H+ (R00342, EC 1.1.1.37). Catalysed by malate dehydrogenase: C9E88_001665.

Further reactions:
- Propenoyl-CoA <=> 3-Hydroxypropionyl-CoA. 3-Hydroxypropionyl-CoA <=> Propenoyl-CoA + H2O (R03045, EC 4.2.1.17). Catalysed by 3-hydroxyacyl-CoA dehydrogenase / enoyl-CoA hydratase / 3-hydroxybutyryl-CoA epimerase: C9E88_000690; 3-hydroxyacyl-CoA dehydrogenase / enoyl-CoA hydratase / 3-hydroxybutyryl-CoA epimerase / enoyl-CoA isomerase: fadB (C9E88_005355).
- Propanoyl-CoA <=> Propionyladenylate. Propionyladenylate + CoA <=> AMP + Propanoyl-CoA (R00926, EC 6.2.1.1). Catalysed by acetyl-CoA synthetase: acs (C9E88_005015), C9E88_013230.
- Propionyladenylate <=> Propanoate. ATP + Propanoate <=> Diphosphate + Propionyladenylate (R01354, EC 6.2.1.1). Catalysed by acetyl-CoA synthetase: acs, C9E88_013230.
- Propanoyl phosphate <=> Propanoyl-CoA. Propanoyl-CoA + Orthophosphate <=> Propanoyl phosphate + CoA (R00921, EC 2.3.1.8). Catalysed by phosphate acetyltransferase: C9E88_006590.
- Enzyme N6-(dihydrolipoyl)lysine => Enzyme N6-(lipoyl)lysine. Enzyme N6-(dihydrolipoyl)lysine + NAD+ <=> Enzyme N6-(lipoyl)lysine + NADH + H+ (R07618, EC 1.8.1.4). Catalysed by dihydrolipoyl dehydrogenase: C9E88_001595, lpdA (C9E88_008320).
- Propanoate <=> Propanoyl phosphate. ATP + Propanoate <=> ADP + Propanoyl phosphate (R01353, EC 2.7.2.1). Catalysed by acetate kinase: C9E88_006595.
- Acetyl-CoA => Malonyl-CoA. ATP + Acetyl-CoA + HCO3- <=> ADP + Orthophosphate + Malonyl-CoA (R00742, EC 6.4.1.2). Catalysed by acetyl-CoA carboxylase, biotin carboxylase subunit: accC (C9E88_011675); acetyl-CoA carboxylase carboxyl transferase subunit alpha: C9E88_007065; acetyl-CoA carboxylase carboxyl transferase subunit beta: C9E88_000965; acetyl-CoA carboxylase biotin carboxyl carrier protein: C9E88_011680.
- Succinate <=> Succinyl-CoA. ATP + Succinate + CoA <=> ADP + Orthophosphate + Succinyl-CoA (R00405, EC 6.2.1.5). Catalysed by succinyl-CoA synthetase alpha subunit: sucD (C9E88_008330); succinyl-CoA synthetase beta subunit: sucC (C9E88_008325).

Compounds on the reference map, across all species:
Acetyl-CoA; Succinate; Thiamin diphosphate; Malonyl-CoA; Succinyl-CoA; beta-Alanine; Propanoyl-CoA; 2-Oxobutanoate; Glycerone phosphate; Propanoate; (S)-Lactate; 3-Oxopropanoate; (S)-Lactaldehyde; Propanal; Acrylic acid; Methylglyoxal; Propane-1,2-diol; (S)-Methylmalonyl-CoA; Propynoate; Lactoyl-CoA; Propenoyl-CoA; 3-Hydroxypropanoate; (R)-Methylmalonyl-CoA; Methylmalonate; 2-Methylcitrate; beta-Alanyl-CoA; Propanoyl phosphate; (Z)-But-2-ene-1,2,3-tricarboxylate; (2S,3R)-3-Hydroxybutane-1,2,3-tricarboxylate; Hydroxyacetone; 3-Hydroxypropionyl-CoA; Propane-1-ol; Propionyladenylate; 2-Hydroxybutanoic acid; 3-Oxopropionyl-CoA; (S)-Methylmalonate semialdehyde; Enzyme N6-(lipoyl)lysine; Enzyme N6-(dihydrolipoyl)lysine; 2-(alpha-Hydroxypropyl)thiamine diphosphate; Enzyme N6-(S-propyldihydrolipoyl)lysine; 2-Methyl-trans-aconitate

Modules complete in this genome:
- Methylcitrate cycle (M00982)

Related pathways:
- Glycolysis / Gluconeogenesis; Citrate cycle (TCA cycle); Glycine, serine and threonine metabolism; Cysteine and methionine metabolism; Valine, leucine and isoleucine degradation; beta-Alanine metabolism; Pyruvate metabolism; C5-Branched dibasic acid metabolism; Pantothenate and CoA biosynthesis
